Organism: Homo sapiens

Components:
1. TAF4 (Transcription initiation factor TFIID subunit 4, UniProt O00268)
2. ATXN7 (Ataxin-7, UniProt O15265)
3. TADA2A (Transcriptional adapter 2-alpha, UniProt O75478)
4. SUPT3H (Transcription initiation protein SPT3 homolog, UniProt O75486)
5. TADA3 (Transcriptional adapter 3, UniProt O75528)
6. TAF5L (TAF5-like RNA polymerase II p300/CBP-associated factor-associated factor 65 kDa subunit 5L, UniProt O75529)
7. SUPT7L (STAGA complex 65 subunit gamma, UniProt O94864)
8. TAF1 (Transcription initiation factor TFIID subunit 1, UniProt P21675)
9. TAF6 (Transcription initiation factor TFIID subunit 6, UniProt P49848)
10. DR1 (Protein Dr1, UniProt Q01658)
11. TAF10 (Transcription initiation factor TFIID subunit 10, UniProt Q12962)
12. ATXN7L3 (Ataxin-7-like protein 3, UniProt Q14CW9)
13. TAF5 (Transcription initiation factor TFIID subunit 5, UniProt Q15542)
14. TAF13 (Transcription initiation factor TFIID subunit 13, UniProt Q15543)
15. TAF11 (Transcription initiation factor TFIID subunit 11, UniProt Q15544)
16. TAF7 (Transcription initiation factor TFIID subunit 7, UniProt Q15545)
17. TAF12 (Transcription initiation factor TFIID subunit 12, UniProt Q16514)
18. TAF9 (Transcription initiation factor TFIID subunit 9, UniProt Q16594)
19. TAF7L (Transcription initiation factor TFIID subunit 7-like, UniProt Q5H9L4)
20. ATXN7L2 (Ataxin-7-like protein 2, UniProt Q5T6C5)
21. TAF3 (Transcription initiation factor TFIID subunit 3, UniProt Q5VWG9)
22. TAF2 (Transcription initiation factor TFIID subunit 2, UniProt Q6P1X5)
23. TAF8 (Transcription initiation factor TFIID subunit 8, UniProt Q7Z7C8)
24. TADA2B (Transcriptional adapter 2-beta, UniProt Q86TJ2)
25. ZZZ3 (ZZ-type zinc finger-containing protein 3, UniProt Q8IYH5)
26. SUPT20H (Transcription factor SPT20 homolog, UniProt Q8NEM7)
27. TAF4B (Transcription initiation factor TFIID subunit 4B, UniProt Q92750)
28. KAT2A (Histone acetyltransferase KAT2A, UniProt Q92830)
29. KAT2B (Histone acetyltransferase KAT2B, UniProt Q92831)
30. TADA1 (Transcriptional adapter 1, UniProt Q96BN2)
31. SGF29 (SAGA-associated factor 29, UniProt Q96ES7)
32. SPATA25 (Spermatogenesis-associated protein 25, UniProt Q9BR10)
33. KAT14 (Cysteine-rich protein 2-binding protein, UniProt Q9H8E8)
34. TAF9B (Transcription initiation factor TFIID subunit 9B, UniProt Q9HBM6)
35. ENY2 (Transcription and mRNA export factor ENY2, UniProt Q9NPA8)
36. MBIP (MAP3K12-binding inhibitory protein 1, UniProt Q9NS73)
37. ATXN7L1 (Ataxin-7-like protein 1, UniProt Q9ULK2)
38. YEATS2 (YEATS domain-containing protein 2, UniProt Q9ULM3)
39. USP22 (Ubiquitin carboxyl-terminal hydrolase 22, UniProt Q9UPT9)
40. TAF6L (TAF6-like RNA polymerase II p300/CBP-associated factor-associated factor 65 kDa subunit 6L, UniProt Q9Y6J9)

hu.MAP: huMAP3_10385.1
Evidence: machine learning method evidence used in automatic assertion (ECO:0008004)

Complex: Predicted complex ATXN7-ATXN7L1-ATXN7L2-ATXN7L3 and others
Complex Portal accession: CPX-18299